(R)-pantothenate biosynthesis in Mycolicibacterium poriferae

Class: Cofactor biosynthesis. Proteins placed by automatic annotation (unreviewed entries).

Sub-pathway: (R)-pantoate from 3-methyl-2-oxobutanoate
Step 1 of 2: 3-methyl-2-oxobutanoate hydroxymethyltransferase (EC 2.1.2.11). Genes: panB (MPOR_39020, A0A6N4VB64)
  (6R)-5,10-methylene-5,6,7,8-tetrahydrofolate + 3-methyl-2-oxobutanoate + H2O = 2-dehydropantoate + (6S)-5,6,7,8-tetrahydrofolate [RHEA:11824]

Sub-pathway: beta-alanine from L-aspartate
Step 1 of 1: aspartate 1-decarboxylase (EC 4.1.1.11). Genes: panD_2 (MPOR_00130, A0A6N4VFH3)
  L-aspartate + H(+) = beta-alanine + CO2 [RHEA:19497]

Sub-pathway: (R)-pantothenate from (R)-pantoate and beta-alanine
Step 1 of 1: pantoate--beta-alanine ligase (AMP-forming) (EC 6.3.2.1). Genes: panC (MPOR_54630, A0A6N4VLG8)
  (R)-pantoate + beta-alanine + ATP = (R)-pantothenate + AMP + diphosphate + H(+) [RHEA:10912]
